Organism: Vibrio alginolyticus NBRC 15630 = ATCC 17749. Proteins placed by automatic annotation (unreviewed entries).

Other members. Genes: N646_2247 (A0A2I3CD41)

Pathway: purine nucleoside salvage (purine metabolism) in Vibrio alginolyticus NBRC 15630 = ATCC 17749.
